L-serine biosynthesis in Roseospira marina

Class: Amino-acid biosynthesis. Proteins placed by automatic annotation (unreviewed entries).

Sub-pathway: L-serine from 3-phospho-D-glycerate
Step 1 of 3: phosphoglycerate dehydrogenase (EC 1.1.1.95); 2-oxoglutarate reductase (EC 1.1.1.399). Genes: F1188_10235 (A0A5M6IBH4), serA (F1188_09430, A0A5M6ICH3)
  (2R)-3-phosphoglycerate + NAD(+) = 3-phosphooxypyruvate + NADH + H(+) [RHEA:12641]
  (R)-2-hydroxyglutarate + NAD(+) = 2-oxoglutarate + NADH + H(+) [RHEA:49612]
Step 2 of 3: phosphoserine transaminase (EC 2.6.1.52). Genes: F1188_10230 (A0A5M6ICY9)
  O-phospho-L-serine + 2-oxoglutarate = 3-phosphooxypyruvate + L-glutamate [RHEA:14329]
Step 3 of 3: phosphoserine phosphatase (EC 3.1.3.3). Genes: serB (F1188_10465, A0A5M6IBN1)
  O-phospho-L-serine + H2O = L-serine + phosphate [RHEA:21208]
  O-phospho-D-serine + H2O = D-serine + phosphate [RHEA:24873]
